Organism: Anoxybacillus suryakundensis. Proteins placed by automatic annotation (unreviewed entries).

Sub-pathway: oxaloacetate from (S)-malate (quinone route)
Step 1 of 1: malate dehydrogenase (quinone) (EC 1.1.5.4). Genes: mqo (Ga0061060_10746, A0A0K6GMR3)
  (S)-malate + a quinone = a quinol + oxaloacetate [RHEA:46012]

Sub-pathway: isocitrate from oxaloacetate
Step 1 of 2: citrate synthase (unknown stereospecificity) (EC 2.3.3.16); citrate (Si)-synthase (EC 2.3.3.1). Genes: Ga0061060_101110 (A0A0K6GJA1)
  oxaloacetate + acetyl-CoA + H2O = citrate + CoA + H(+) [RHEA:16845]
Step 2 of 2: aconitate hydratase (EC 4.2.1.3). Genes: Ga0061060_1094 (A0A0K6GNN6)
  citrate = D-threo-isocitrate [RHEA:10336]

Sub-pathway: succinate from succinyl-CoA (ligase route)
Step 1 of 1: succinate--CoA ligase (ADP-forming) (EC 6.2.1.5); succinate--CoA ligase (GDP-forming) (EC 6.2.1.4). Genes: sucD (Ga0061060_107136, A0A0K6GN21), sucC (Ga0061060_107137, A0A0K6GN64)
  succinate + ATP + CoA = succinyl-CoA + ADP + phosphate [RHEA:17661]
  GTP + succinate + CoA = succinyl-CoA + GDP + phosphate [RHEA:22120]

Pathway: tricarboxylic acid cycle (carbohydrate metabolism) in Anoxybacillus suryakundensis.
